A KEGG organism pathway
Organism: Nonlabens ulvanivorans (Prokaryotes > Bacteria > Bacteroidota > Nonlabens)
Genes are placed on KEGG's reference pathway by orthology. The organism may not use every step.
Only part of this genome's gene assignments is listed here.

Reactions:
  L-Alanine <=> Pyruvate. L-Alanine + NAD+ + H2O <=> Pyruvate + Ammonia + NADH + H+ (R00396, EC 1.4.1.1). Catalysed by alanine dehydrogenase: ald (R1T42_03290), R1T42_03430.

The pathway described above: Taurine and hypotaurine metabolism - Nonlabens ulvanivorans
KEGG pathway nul00430
Class: Metabolism > Metabolism of other amino acids
